Organism: Gandjariella thermophila. Proteins placed by automatic annotation (unreviewed entries).

Sub-pathway: 2-hydroxy-3-oxobutyl phosphate from D-ribulose 5-phosphate
Step 1 of 1: 3,4-dihydroxy-2-butanone-4-phosphate synthase (EC 4.1.99.12); GTP cyclohydrolase II (EC 3.5.4.25). Genes: ribA (GTS_05240, A0A4D4IXF9)
  D-ribulose 5-phosphate = (2S)-2-hydroxy-3-oxobutyl phosphate + formate + H(+) [RHEA:18457]
  GTP + 4 H2O = 2,5-diamino-6-hydroxy-4-(5-phosphoribosylamino)-pyrimidine + formate + 2 phosphate + 3 H(+) [RHEA:23704]

Sub-pathway: 5-amino-6-(D-ribitylamino)uracil from GTP
Step 2 of 4: diaminohydroxyphosphoribosylaminopyrimidine deaminase (EC 3.5.4.26); 5-amino-6-(5-phosphoribosylamino)uracil reductase (EC 1.1.1.193). Genes: ribD (GTS_05220, A0A4D4J2Q4)
  2,5-diamino-6-hydroxy-4-(5-phosphoribosylamino)-pyrimidine + H2O + H(+) = 5-amino-6-(5-phospho-D-ribosylamino)uracil + NH4(+) [RHEA:21868]
  5-amino-6-(5-phospho-D-ribitylamino)uracil + NADP(+) = 5-amino-6-(5-phospho-D-ribosylamino)uracil + NADPH + H(+) [RHEA:17845]

Sub-pathway: riboflavin from 2-hydroxy-3-oxobutyl phosphate and 5-amino-6-(D-ribitylamino)uracil
Step 1 of 2: 6,7-dimethyl-8-ribityllumazine synthase (EC 2.5.1.78). Genes: ribH (GTS_05250, A0A4D4J1E4)
  (2S)-2-hydroxy-3-oxobutyl phosphate + 5-amino-6-(D-ribitylamino)uracil = 6,7-dimethyl-8-(1-D-ribityl)lumazine + phosphate + 2 H2O + H(+) [RHEA:26152]

Pathway: riboflavin biosynthesis (cofactor biosynthesis) in Gandjariella thermophila.
